RNA biosynthesis > RNA polymerase II-dependent transcription > transcription co-activation > TAF module shared with SAGA/TFIId complexes > component TAF10
Citrus clementina, MapMan bin assignment (PLAZA 5.0)

Identifier: 15.3.4.1.4
Parent bin: RNA biosynthesis > RNA polymerase II-dependent transcription > transcription co-activation > TAF module shared with SAGA/TFIId complexes

Genes assigned to this bin (1):
- LOC18053960 (transcription initiation factor TFIID subunit 10)
